Alternate Carbon Metabolism in Sphingomonas mali NBRC 15500
Subsystem of EMBL GEMs Sphingomonas mali NBRC 15500, a genome-scale metabolic model of Sphingomonas mali NBRC 15500. It holds 90 reactions and 81 genes.
The model file names no subsystems; reactions are grouped by the subsystem or pathway that their identifiers have in BiGG, VMH, KEGG or MetaCyc, so a group may be only a fragment of its pathway.

1. 3-hydroxycinnamate hydroxylase (3HCINNMH), EC 1.14.13.127
   3-hydroxycinnamic acid + H+ + NADH + O2 -> 2,3-dihydroxicinnamic acid + H2O + NAD+  (cytosol)
   Genes: WP_066817760.1

2. 2,3-dihydroxycinnamate 1,2-dioxygenase (DHCINDO), EC 1.13.11.16
   2,3-dihydroxicinnamic acid + O2 -> H+ + 2-hydroxy-6-ketononatrienedioate  (cytosol)

3. 2-hydroxy-6-ketononotrienedioate hydrolase (HKNTDH), EC 3.7.1.14
   H2O + 2-hydroxy-6-ketononatrienedioate -> Fumarate + H+ + 2-Oxopent-4-enoate  (cytosol)
   Genes: WP_066826445.1

4. 2-oxopent-4-enoate hydratase (OP4ENH), EC 4.2.1.80
   H2O + 2-Oxopent-4-enoate -> 4-Hydroxy-2-oxopentanoate  (cytosol)
   Genes: WP_066817037.1

5. 4-hydroxy-2-oxopentanoate aldolase (HOPNTAL), EC 4.1.3.39
   4-Hydroxy-2-oxopentanoate -> Acetaldehyde + Pyruvate  (cytosol)
   Genes: WP_066816985.1

6. Aldehyde dehydrogenase (acetaldehyde, NAD) (ALDD2x), EC 1.2.1.5
   Acetaldehyde + H2O + NAD+ -> Acetate + 2 H+ + NADH  (cytosol)
   Genes: WP_066817912.1 or WP_066825118.1 or WP_066827135.1

7. Aldehyde dehydrogenase (acetaldehyde, NADP) (ALDD2y), EC 1.2.1.5
   Acetaldehyde + H2O + NADP+ -> Acetate + 2 H+ + NADPH  (cytosol)
   Genes: WP_066827135.1

8. 2-dehydro-3-deoxy-6-phosphogalactonate aldolase (DDPGALA), EC 4.1.2.55
   2-Dehydro-3-deoxy-D-galactonate 6-phosphate <-> Glyceraldehyde 3-phosphate + Pyruvate  (cytosol)
   Genes: WP_066819499.1

9. 3-(3-hydroxy-phenyl)propionate hydroxylase (3HPPPNH), EC 1.14.13.127
   3-(3-hydroxy-phenyl)propionate + H+ + NADH + O2 -> 3-(2,3-Dihydroxyphenyl)propanoate + H2O + NAD+  (cytosol)
   Genes: WP_066817760.1

10. 2,3-dihydroxypheylpropionate 1,2-dioxygenase (HPPPNDO), EC 1.13.11.16
   3-(2,3-Dihydroxyphenyl)propanoate + O2 -> H+ + 2-Hydroxy-6-oxonona-2,4-diene-1,9-dioate  (cytosol)

11. 2-hydroxy-6-ketonona-2,4-dienedioic acid hydrolase (HKNDDH), EC 3.7.1.14
   H2O + 2-Hydroxy-6-oxonona-2,4-diene-1,9-dioate -> H+ + 2-Oxopent-4-enoate + Succinate  (cytosol)
   Genes: WP_066826445.1

12. 5-dehydro-D-gluconate reductase (5DGLCNR), EC 1.1.1.69
   5-Dehydro-D-gluconate + H+ + NADPH <-> D-Gluconate + NADP+  (cytosol)
   Genes: WP_066823257.1

13. N-acetylmuramate 6-phosphate hydrolase (ACM6PH), EC 4.2.1.126
   N-acetylmuramate 6-phosphate + H2O -> N-Acetyl-D-glucosamine 6-phosphate + D-Lactate  (cytosol)
   Genes: WP_066824593.1

14. N-acetylglucosamine-6-phosphate deacetylase (AGDC), EC 3.5.1.25
   N-Acetyl-D-glucosamine 6-phosphate + H2O -> Acetate + D-Glucosamine 6-phosphate  (cytosol)
   Genes: WP_066823467.1

15. Glucosamine-6-phosphate deaminase (G6PDA), EC 3.5.99.6
   D-Glucosamine 6-phosphate + H2O -> D-Fructose 6-phosphate + Ammonium  (cytosol)
   Genes: WP_066824776.1

16. Mannose-6-phosphate isomerase (MAN6PI), EC 5.3.1.8
   D-Mannose 6-phosphate <-> D-Fructose 6-phosphate  (cytosol)
   Genes: WP_066819418.1 or WP_066824647.1

17. Alcohol dehydrogenase (glycerol) (ALCD19), EC 1.1.1.72
   D-Glyceraldehyde + H+ + NADH <-> Glycerol + NAD+  (cytosol)
   Genes: WP_066818696.1 or WP_066821826.1

18. Glycerol kinase (GLYK), EC 2.7.1.30
   ATP + Glycerol -> ADP + Glycerol 3-phosphate + H+  (cytosol)
   Genes: WP_066815457.1 or WP_066817635.1

19. Glycerol-3-phosphate dehydrogenase (NADP) (G3PD2), EC 1.1.1.94
   Glycerol 3-phosphate + NADP+ <-> Dihydroxyacetone phosphate + H+ + NADPH  (cytosol)
   Genes: WP_066827375.1

20. Alcohol dehydrogenase (butanol) (ALCD4), EC 1.1.1, 1.1.1.-
   NAD+ + Butanol <-> Butanal + H+ + NADH  (cytosol)
   Genes: WP_066818696.1

21. Aldehyde dehydrogenase (butanal, NAD) (ALDD4)
   Butanal + H2O + NAD+ -> Butyrate (n-C4:0) + 2 H+ + NADH  (cytosol)
   Genes: WP_066825118.1

22. Aldehyde dehydrogenase (phenylacetaldehyde, NAD) (ALDD19xr), EC 1.2.1.5
   H2O + NAD+ + Phenylacetaldehyde <-> 2 H+ + NADH + Phenylacetic acid  (cytosol)
   Genes: WP_066819251.1

23. Phenylacetate-CoA ligase (PACCOAL), EC 6.2.1.30
   ATP + CoA + Phenylacetic acid -> AMP + Phenylacetyl-CoA + Diphosphate  (cytosol)

24. Ring 1,2-phenylacetyl-CoA epoxidase (NADPH) (PACCOAE)
   H+ + NADPH + O2 + Phenylacetyl-CoA -> H2O + NADP+ + Ring 1,2-epoxyphenylacetyl-CoA  (cytosol)

25. Ring 1,2-epoxyphenylacetyl-CoA isomerase (oxepin-CoA forming) (REPHACCOAI)
   Ring 1,2-epoxyphenylacetyl-CoA <-> 2-oxepin-2(3H)-ylideneacetyl-CoA  (cytosol)
   Genes: WP_066820897.1

26. Oxepin-CoA hydrolase/ 3-oxo-5,6-dehydrosuberyl-CoA semialdehyde dehydrogenase (NADP+) (OXCOAHDH)
   2-oxepin-2(3H)-ylideneacetyl-CoA + 2 H2O + NADP+ -> 3-oxo-5,6-dehydrosuberyl-CoA + 2 H+ + NADPH  (cytosol)
   Genes: WP_066825449.1

27. 3-oxo-5,6-dehydrosuberyl-CoA thiolase (OXDHCOAT), EC 2.3.1.223
   3-oxo-5,6-dehydrosuberyl-CoA + CoA -> 2,3-dehydroadipyl-CoA + Acetyl-CoA  (cytosol)
   Genes: WP_066817921.1 and WP_066820897.1

28. 2,3-dehydroadipyl-CoA hydratase (DHACOAH), EC 4.2.1.17
   2,3-dehydroadipyl-CoA + H2O <-> (3S)-3-Hydroxyadipyl-CoA  (cytosol)
   Genes: WP_066818633.1

29. 3-hydroxyadipyl-CoA dehydrogenase (NAD+) (HADPCOADH3), EC 1.1.1.35
   (3S)-3-Hydroxyadipyl-CoA + NAD+ <-> H+ + NADH + 3-Oxoadipyl-CoA  (cytosol)

30. Acetyl-CoA:hexanoate-CoA transferase (HXCT), EC 2.8.3.8
   Acetyl-CoA + Hexanoate (n-C6:0) -> Acetate + Hexanoyl-CoA (n-C6:0CoA)  (cytosol)

31. Aldehyde dehydrogenase (propanal, NADP) (ALDD3y)
   H2O + NADP+ + Propanal -> 2 H+ + NADPH + Propionate (n-C3:0)  (cytosol)
   Genes: WP_066827135.1

32. Acetate-CoA ligase (ADP-forming) (ACCOAL), EC 6.2.1.13
   ATP + CoA + Propionate (n-C3:0) -> ADP + Phosphate + Propanoyl-CoA  (cytosol)

33. Altronate hydrolase (ALTRH), EC 4.2.1.7
   D-Altronate -> 2-Dehydro-3-deoxy-D-gluconate + H2O  (cytosol)
   Genes: WP_066820182.1

34. 2-dehydro-3-deoxygluconokinase (DDGLK), EC 2.7.1.45
   2-Dehydro-3-deoxy-D-gluconate + ATP -> 2-Dehydro-3-deoxy-D-gluconate 6-phosphate + ADP + H+  (cytosol)
   Genes: WP_066820172.1

35. L-fucose isomerase (ARABDI), EC 5.3.1.3
   D Arabinose <-> D-Ribulose  (cytosol)
   Genes: WP_066823348.1

36. L-arabinose isomerase (ARAI), EC 5.3.1.4
   L-Arabinose <-> L-Ribulose  (cytosol)

37. L-ribulokinase (L-ribulose) (RBK_L1), EC 2.7.1.16
   ATP + L-Ribulose -> ADP + H+ + L-Ribulose 5-phosphate  (cytosol)

38. L-ribulose-phosphate 4-epimerase (RBP4E), EC 5.1.3.4
   L-Ribulose 5-phosphate <-> D-Xylulose 5-phosphate  (cytosol)
   Genes: WP_066827807.1

39. 6-phospho-beta-glucosidase (BGLA1)
   H2O + 6pgg c -> D-Glucose 6-phosphate + D-Glucose  (cytosol)
   Genes: WP_066820390.1

40. 3,5-cyclic-nucleotide phosphodiesterase (CDGUNPD)
   H2O + Cyclic diguanosine monophosphate -> H+ + 5-Phosphoguanylyl(3->5)guanosine  (cytosol)
   Genes: WP_066816652.1 or WP_066817722.1 or WP_066822707.1 or WP_066823509.1 or WP_066823529.1 or WP_084250301.1

41. Formyl-CoA Transferase (FORCT), EC 2.8.3.16
   Formyl-CoA + Oxalate <-> Formate + Oxalyl-CoA  (cytosol)
   Genes: WP_066819122.1

42. L-galactonate oxidoreductase (GALCTLO), EC 1.1.1.
   L-Galactonate + NAD+ -> H+ + NADH + D-Tagaturonate  (cytosol)
   Genes: WP_066821524.1

43. Glucuronate isomerase (D-galacturonate) (GUI2), EC 5.3.1.12
   D-Galacturonate <-> D-Tagaturonate  (cytosol)
   Genes: WP_066820178.1 or WP_066821653.1

44. Tagaturonate reductase (TAGURr), EC 1.1.1.58
   D-Altronate + NAD+ <-> H+ + NADH + D-Tagaturonate  (cytosol)

45. Galactonate dehydratase (GALCTND), EC 4.2.1.6
   D-Galactonate -> 2-Dehydro-3-deoxy-D-galactonate + H2O  (cytosol)
   Genes: WP_066816006.1 or WP_066819499.1

46. 2-dehydro-3-deoxygalactonokinase (DDGALK), EC 2.7.1.58
   2-Dehydro-3-deoxy-D-galactonate + ATP -> 2-Dehydro-3-deoxy-D-galactonate 6-phosphate + ADP + H+  (cytosol)
   Genes: WP_066819498.1

47. A-galactosidase (melibiose) (GALS3), EC 3.2.1.22
   H2O + Melibiose -> D-Galactose + D-Glucose  (cytosol)
   Genes: WP_066819511.1 or WP_066824785.1

48. Galactokinase (GALKr), EC 2.7.1.6
   ATP + D-Galactose <-> ADP + Alpha-D-Galactose 1-phosphate + H+  (cytosol)

49. UDPglucose--hexose-1-phosphate uridylyltransferase (UGLT), EC 2.7.7.12
   Alpha-D-Galactose 1-phosphate + UDPglucose <-> D-Glucose 1-phosphate + UDPgalactose  (cytosol)

50. Maltodextrin phosphorylase (maltoheptaose) (MLTP3), EC 2.4.1.1
   Maltoheptaose + Phosphate <-> D-Glucose 1-phosphate + Maltohexaose  (cytosol)

51. Maltodextrin glucosidase (maltohexaose) (MLTG4), EC 3.2.1.20
   H2O + Maltohexaose -> D-Glucose + Maltopentaose  (cytosol)
   Genes: WP_066819420.1 or WP_066819511.1

52. Maltodextrin glucosidase (maltopentaose) (MLTG3), EC 3.2.1.74
   H2O + Maltopentaose -> D-Glucose + Maltotetraose  (cytosol)
   Genes: WP_066819420.1 or WP_066819511.1

53. Maltodextrin glucosidase (maltotetraose) (MLTG2)
   H2O + Maltotetraose -> D-Glucose + Maltotriose  (cytosol)
   Genes: WP_066819420.1 or WP_066819511.1

54. Maltodextrin glucosidase (maltotriose) (MLTG1), EC 3.2.1.20
   H2O + Maltotriose -> D-Glucose + Maltose  (cytosol)
   Genes: WP_066819420.1 or WP_066819511.1

55. UDPglucose 4-epimerase (UDPG4E), EC 5.1.3.2
   UDPglucose <-> UDPgalactose  (cytosol)
   Genes: WP_066818782.1 or WP_066824077.1 or WP_066827563.1

56. Glucarate dehydratase (GLCRD), EC 4.2.1.40
   D-Glucarate -> 5-Dehydro-4-deoxy-D-glucarate + H2O  (cytosol)
   Genes: WP_066821450.1

57. 5-dehydro-4-deoxyglucarate aldolase (GLCRAL), EC 4.1.2.20
   5-Dehydro-4-deoxy-D-glucarate -> 2-Hydroxy-3-oxopropanoate + Pyruvate  (cytosol)
   Genes: WP_066825171.1

58. Hydroxypyruvate isomerase (HPYRI), EC 5.3.1.22
   Hydroxypyruvate <-> 2-Hydroxy-3-oxopropanoate  (cytosol)
   Genes: WP_066816967.1 or WP_066819542.1

59. Tartronate semialdehyde reductase (TRSARr), EC 1.1.1.60
   2-Hydroxy-3-oxopropanoate + H+ + NADH <-> (R)-Glycerate + NAD+  (cytosol)
   Genes: WP_066818840.1

60. Glucuronate isomerase (D-glucuronate) (GUI1), EC 5.3.1.12
   D-Glucuronate <-> D-Fructuronate  (cytosol)
   Genes: WP_066820178.1 or WP_066821653.1

61. Mannonate oxidoreductase (MANAO), EC 1.1.1.57
   D-Mannonate + NAD+ <-> D-Fructuronate + H+ + NADH  (cytosol)
   Genes: WP_066820247.1

62. Hexokinase (D-mannose:ATP) (HEX4), EC 2.7.1.7
   ATP + D-Mannose -> ADP + H+ + D-Mannose 6-phosphate  (cytosol)

63. Phosphomannomutase (PMANM), EC 5.4.2.8
   D-Mannose 1-phosphate <-> D-Mannose 6-phosphate  (cytosol)
   Genes: WP_066821970.1 or WP_066827699.1

64. Hydroxypyruvate reductase (NADH) (HPYRRx), EC 1.1.1.81
   H+ + Hydroxypyruvate + NADH -> (R)-Glycerate + NAD+  (cytosol)
   Genes: WP_066824436.1 or WP_066825006.1

65. Ketoinositol reductase (INOSR)
   Myo-Inositol + NADP+ <-> H+ + NADPH + 2-Inosose  (cytosol)

66. B-galactosidase (LACZ), EC 3.2.1.23
   H2O + Lactose -> D-Galactose + D-Glucose  (cytosol)
   Genes: WP_066816036.1 or WP_066821009.1 or WP_066821515.1 or WP_066824684.1

67. B-galactosidase (LACZpp), EC 3.2.1.23
   H2O + Lactose -> D-Galactose + D-Glucose  (periplasm)
   Genes: WP_066821009.1 or WP_066822036.1 or WP_084250066.1

68. Lactaldehyde dehydrogenase (LCADi), EC 1.2.1.22
   H2O + L-Lactaldehyde + NAD+ -> 2 H+ + L-Lactate + NADH  (cytosol)
   Genes: WP_066821826.1 or WP_066825118.1 or WP_066827135.1

69. Lacaldehyde reductase (S-propane-1,2-diol forming) (LCARS), EC 1.1.1.77
   H+ + L-Lactaldehyde + NADH <-> (S)-Propane-1,2-diol + NAD+  (cytosol)
   Genes: WP_066818696.1

70. Malate decarboxylating oxidoreductase (decarboxylating) (MALDDH), EC 1.1.1.83
   D-Malate + NAD+ -> CO2 + NADH + Pyruvate  (cytosol)

71. 2-methylcitrate dehydratase (MCITD), EC 4.2.1.79
   2-Methylcitrate -> Cis-2-Methylaconitate + H2O  (cytosol)

72. 2-methylisocitrate dehydratase (MICITDr), EC 4.2.1.99
   Cis-2-Methylaconitate + H2O <-> Methylisocitrate  (cytosol)
   Genes: WP_066827792.1

73. Maltodextrin glucosidase (maltoheptaose) (MLTG5), EC 3.2.1.20
   H2O + Maltoheptaose -> D-Glucose + Maltohexaose  (cytosol)
   Genes: WP_066819420.1 or WP_066819511.1

74. Methylmalonyl-CoA mutase (MMM)
   Succinyl-CoA -> (S)-Methylmalonyl-CoA  (cytosol)
   Genes: WP_066827000.1

75. Methylmalonyl-CoA decarboxylase (MMCD), EC 4.1.1.9
   H+ + (S)-Methylmalonyl-CoA -> CO2 + Propanoyl-CoA  (cytosol)

76. Methylmalonyl-CoA epimerase (MME), EC 5.1.99.1
   (R)-Methylmalonyl-CoA <-> (S)-Methylmalonyl-CoA  (cytosol)
   Genes: WP_066824289.1 or WP_066827002.1

77. Methylmalonyl-CoA mutase (MMM2), EC 5.4.99.2
   Succinyl-CoA -> (R)-Methylmalonyl-CoA  (cytosol)
   Genes: WP_066827000.1

78. D-mannonate hydrolyase (MNNH), EC 4.2.1.8
   D-Mannonate -> 2-Dehydro-3-deoxy-D-gluconate + H2O  (cytosol)
   Genes: WP_066819507.1

79. Phosphoglycolate phosphatase (PGLYCP), EC 3.1.3.18
   2-Phosphoglycolate + H2O -> Glycolate + Phosphate  (cytosol)
   Genes: WP_066816635.1 or WP_066818586.1 or WP_066824253.1 or WP_066825706.1

80. Glycolate oxidase (GLYCTO2)
   Glycolate + Ubiquinone-8 -> Glyoxylate + Ubiquinol-8  (cytosol)
   Genes: (WP_066815469.1 and WP_066815473.1) or (WP_066815469.1 and WP_066815473.1 and WP_066816003.1)

81. Glycolate oxidase (GLYCTO3)
   Glycolate + Menaquinone 8 -> Glyoxylate + Menaquinol 8  (cytosol)
   Genes: (WP_066815469.1 and WP_066815473.1) or (WP_066815469.1 and WP_066815473.1 and WP_066816003.1)

82. Glycolate oxidase (GLYCTO4)
   2-Demethylmenaquinone 8 + Glycolate -> 2-Demethylmenaquinol 8 + Glyoxylate  (cytosol)
   Genes: (WP_066815469.1 and WP_066815473.1) or (WP_066815469.1 and WP_066815473.1 and WP_066816003.1)

83. Phytase (periplasm) (PHYTSpp)
   6 H2O + Myo-Inositol hexakisphosphate -> Myo-Inositol + 6 Phosphate  (periplasm)
   Genes: WP_066827808.1

84. Ribokinase (RBK), EC 2.7.1.15
   ATP + D-Ribose -> ADP + H+ + Alpha-D-Ribose 5-phosphate  (cytosol)
   Genes: WP_066822266.1

85. Sucrose hydrolyzing enzyme (SUCR), EC 3.2.1.48
   H2O + Sucrose -> D-Fructose + D-Glucose  (cytosol)
   Genes: WP_066819420.1

86. Hexokinase (D-fructose:ATP) (HEX7), EC 2.7.1.4
   ATP + D-Fructose -> ADP + D-Fructose 6-phosphate + H+  (cytosol)
   Genes: WP_066816319.1

87. Taurine dioxygenase (TAUDO), EC 1.14.11.17
   2-Oxoglutarate + O2 + Taurine -> Aminoacetaldehyde + CO2 + H+ + Sulfite + Succinate  (cytosol)
   Genes: WP_066819710.1 or WP_066822597.1

88. Trehalose-6-phosphate hydrolase (TRE6PH), EC 3.2.1.93
   H2O + Alpha,alpha'-Trehalose 6-phosphate -> D-Glucose 6-phosphate + D-Glucose  (cytosol)
   Genes: WP_066819420.1 or WP_084250047.1

89. 4-methyl-2-oxopentaoate dehydrogenase (ferredoxin) (VOR1b)
   4-Methyl-2-oxopentanoate + CoA + Ferredoxin (oxidized form 4:2) <-> CO2 + H+ + Isovaleryl-CoA + Ferredoxin (reduced form 4:2)  (cytosol)

90. 3-methyl-2-oxopentanoate dehydrogenase (ferredoxin) (VOR3b)
   (S)-3-Methyl-2-oxopentanoate + CoA + Ferredoxin (oxidized form 4:2) <-> CO2 + H+ + 2-Methylbutanoyl-CoA + Ferredoxin (reduced form 4:2)  (cytosol)

Genes: WP_066817760.1, WP_066823257.1, WP_066824593.1, WP_066823467.1, WP_066818696.1, WP_066821826.1, WP_066819251.1, WP_066817912.1, WP_066825118.1, WP_066827135.1, WP_066820182.1, WP_066823348.1, WP_066820390.1, WP_066816652.1, WP_066817722.1, WP_066822707.1, WP_066823509.1, WP_066823529.1, WP_084250301.1, WP_066819498.1, WP_066820172.1, WP_066819499.1, WP_066818633.1, WP_066819122.1, WP_066827375.1, WP_066824776.1, WP_066821524.1, WP_066816006.1, WP_066819511.1, WP_066824785.1, WP_066825171.1, WP_066821450.1, WP_066815469.1, WP_066815473.1, WP_066816003.1, WP_066815457.1, WP_066817635.1, WP_066820178.1, WP_066821653.1, WP_066816319.1, WP_066826445.1, WP_066816985.1, WP_066816967.1, WP_066819542.1, WP_066824436.1, WP_066825006.1, WP_066816036.1, WP_066821009.1, WP_066821515.1, WP_066824684.1, WP_066822036.1, WP_084250066.1, WP_066819418.1, WP_066824647.1, WP_066820247.1, WP_066827792.1, WP_066819420.1, WP_066824289.1, WP_066827002.1, WP_066827000.1, WP_066819507.1, WP_066817037.1, WP_066825449.1, WP_066817921.1, WP_066820897.1, WP_066816635.1, WP_066818586.1, WP_066824253.1, WP_066825706.1, WP_066827808.1, WP_066821970.1, WP_066827699.1, WP_066822266.1, WP_066827807.1, WP_066819710.1, WP_066822597.1, WP_084250047.1, WP_066818840.1, WP_066818782.1, WP_066824077.1, WP_066827563.1